AMP biosynthesis via de novo pathway in Aureobasidium melanogenum CBS 110374

Class: Purine metabolism. Proteins placed by automatic annotation (unreviewed entries).

Sub-pathway: AMP from IMP
Step 1 of 2: adenylosuccinate synthase (EC 6.3.4.4). Genes: M437DRAFT_40861 (A0A074WTZ8)
  IMP + L-aspartate + GTP = N(6)-(1,2-dicarboxyethyl)-AMP + GDP + phosphate + 2 H(+) [RHEA:15753]
Step 2 of 2: adenylosuccinate lyase (EC 4.3.2.2). Genes: M437DRAFT_43054 (A0A074WSC9)
  N(6)-(1,2-dicarboxyethyl)-AMP = fumarate + AMP [RHEA:16853]
  (2S)-2-[5-amino-1-(5-phospho-beta-D-ribosyl)imidazole-4-carboxamido]succinate = 5-amino-1-(5-phospho-beta-D-ribosyl)imidazole-4-carboxamide + fumarate [RHEA:23920]
